Clusters of the STRING functional association network
Organism: Bifidobacterium coryneforme

Isoprenoid metabolic process, and Cytochrome complex: bcor_RS07010, rsmA, ispE, bcor_RS07025, bcor_RS01120, bcor_RS01125, cydB, cydD, cydC, bcor_RS01145, dxr, ispG, bcor_RS02015, ispH, bcor_RS02620, ispF, bcor_RS05035, menA, ispD
Isoprenoid metabolic process, and G5 domain: bcor_RS07010, rsmA, ispE, bcor_RS07025, bcor_RS01145, dxr, ispG, bcor_RS02015, ispH, bcor_RS02620, ispF, bcor_RS05035, ispD
Isoprene biosynthesis: dxr, ispG, ispH, ispF, bcor_RS05035, ispD
Cytochrome complex, and NAD metabolic process: bcor_RS01120, bcor_RS01125, cydB, cydD, cydC
Mixed, incl. Thiol protease, and DAHP synthetase I/KDSA: bcor_RS06060, bcor_RS06065, bcor_RS06070, bcor_RS07315, bcor_RS06085, bcor_RS06095, bcor_RS06100
Mixed, incl. Iron-sulfur cluster assembly, and Aminotransferase class-V: bcor_RS03695, sufU, bcor_RS03705, sufC, sufD, sufB, bcor_RS03750, bcor_RS04465, ligA, bcor_RS04475, bcor_RS07500
Iron-sulfur cluster assembly, and Aminotransferase class-V: sufU, bcor_RS03705, sufC, sufD, sufB
Mixed, incl. Inositol metabolic process, and Peptidyl-proline modification: bcor_RS02735, bcor_RS02740, bcor_RS02745, bcor_RS02750, bcor_RS07225
Mixed, incl. Coenzyme A biosynthesis, and Fluoride transmembrane transport: mntH, bcor_RS00965, bcor_RS01080, bcor_RS01085, bcor_RS01090, bcor_RS01205, bcor_RS01210, bcor_RS01215, bcor_RS01225, bcor_RS01230, coaD, bcor_RS02725, bcor_RS03890, coaE, bcor_RS03915, bcor_RS03920, bcor_RS04085, bcor_RS04090, crcB, crcB-2, bcor_RS05005, bcor_RS05020, coaX, bcor_RS06750, bcor_RS06755
Mixed, incl. Coenzyme A biosynthesis, and Metal ion transport: mntH, bcor_RS00965, bcor_RS01205, bcor_RS01210, bcor_RS01215, bcor_RS01225, bcor_RS01230, coaD, bcor_RS03890, coaE, bcor_RS03915, bcor_RS03920, bcor_RS05005, bcor_RS05020, coaX
Metal ion transport, and ABC transporter, BtuC-like: mntH, bcor_RS00965, bcor_RS03915, bcor_RS03920, bcor_RS05005, bcor_RS05020
Mixed, incl. Maltose acetyltransferase, and Acetyltransferase (GNAT) domain: bcor_RS01205, bcor_RS01210, bcor_RS01215, bcor_RS01225, bcor_RS01230
Mixed, incl. Fluoride transmembrane transport, and Thiamine metabolic process: bcor_RS01080, bcor_RS01085, bcor_RS01090, bcor_RS02725, bcor_RS04085, bcor_RS04090, crcB, crcB-2
Mostly uncharacterized, incl. Armadillo-type fold, and NAD catabolic process: bcor_RS00200, bcor_RS00205, bcor_RS00270, bcor_RS01855, bcor_RS01860, bcor_RS07390, bcor_RS03860, bcor_RS03870, bcor_RS04010, trhA, bcor_RS05840, bcor_RS05845, bcor_RS07330, bcor_RS06705
Mixed, incl. Maltose acetyltransferase, and Rhomboid-like superfamily: bcor_RS00270, bcor_RS01855, bcor_RS01860, bcor_RS07330, bcor_RS06705
Mixed, incl. NAD catabolic process, and Histidine kinase domain: bcor_RS07390, bcor_RS03860, bcor_RS03870, bcor_RS04010, trhA
Mixed, incl. Listeria/Bacterioides repeat, and Proteolysis: BCOR_0086, bcor_RS00335, bcor_RS00340, bcor_RS00345, bcor_RS00350, bcor_RS00355, bcor_RS00360, bcor_RS07700, bcor_RS00800, bcor_RS00865, bcor_RS01240, BCOR_0270, bcor_RS01250, bcor_RS01270, bcor_RS01370, bcor_RS01385, bcor_RS07180, bcor_RS01505, bcor_RS01510, bcor_RS01645, bcor_RS01650, bcor_RS01655, bcor_RS01660, bcor_RS01665, bcor_RS01670, bcor_RS01835, bcor_RS01840, dtd, bcor_RS02230, bcor_RS02705, bcor_RS02880, bcor_RS03100, bcor_RS03110, bcor_RS03115, BCOR_0643, bcor_RS03335, bcor_RS07415, bcor_RS07420, bcor_RS05380, bcor_RS07300, bcor_RS05520, bcor_RS06245, bcor_RS07715, bcor_RS06260, bcor_RS06265, bcor_RS06685, bcor_RS06690, bcor_RS06695, bcor_RS07345
Mixed, incl. Listeria/Bacterioides repeat, and Sortase C: BCOR_0086, bcor_RS00335, bcor_RS00340, bcor_RS00345, bcor_RS00350, bcor_RS00355, bcor_RS00360, bcor_RS07700, bcor_RS00800, bcor_RS01240, BCOR_0270, bcor_RS01250, bcor_RS01270, bcor_RS01370, bcor_RS01385, bcor_RS07180, bcor_RS01505, bcor_RS01510, bcor_RS01645, bcor_RS01650, bcor_RS01655, bcor_RS01660, bcor_RS01665, bcor_RS01670, bcor_RS01835, bcor_RS01840, dtd, bcor_RS02230, bcor_RS02705, bcor_RS02880, bcor_RS07415, bcor_RS07420, bcor_RS05380, bcor_RS06245, bcor_RS07715, bcor_RS06260, bcor_RS06265, bcor_RS07345
Mixed, incl. Listeria/Bacterioides repeat, and Sortase C: BCOR_0086, bcor_RS00335, bcor_RS00340, bcor_RS07700, bcor_RS00800, bcor_RS01370, bcor_RS01385, bcor_RS07180, bcor_RS01505, bcor_RS01510, bcor_RS01645, bcor_RS01650, bcor_RS01655, bcor_RS01660, bcor_RS01665, bcor_RS01670, dtd, bcor_RS02230, bcor_RS07415, bcor_RS07420, bcor_RS05380, bcor_RS06245, bcor_RS07715, bcor_RS06260, bcor_RS06265, bcor_RS07345
Mixed, incl. Leucine-rich repeat, and Sortase C: BCOR_0086, bcor_RS00335, bcor_RS00340, bcor_RS01370, bcor_RS01385, bcor_RS07180, bcor_RS01645, bcor_RS01650, bcor_RS01655, bcor_RS01660, bcor_RS01665, bcor_RS06245, bcor_RS07715, bcor_RS06260, bcor_RS06265
Mixed, incl. ATPase, AAA-3, and Domain of unknown function DUF58: bcor_RS01645, bcor_RS01650, bcor_RS01655, bcor_RS01660, bcor_RS01665
Leucine-rich repeat, and Sortase C: bcor_RS01370, bcor_RS01385, bcor_RS07180, bcor_RS06245, bcor_RS07715, bcor_RS06260, bcor_RS06265
Regulator of chromosome condensation, RCC1, and Protein tyrosine phosphatase activity: bcor_RS07700, bcor_RS00800, bcor_RS01505, bcor_RS01510, bcor_RS01670, dtd, bcor_RS02230, bcor_RS07415, bcor_RS07420, bcor_RS05380, bcor_RS07345
Beta-propeller repeat TECPR, and ATPase, AAA-type, core: bcor_RS01505, bcor_RS01510, bcor_RS07415, bcor_RS07420, bcor_RS07345
Mixed, incl. Phage infection protein, YhgE, N-terminal, and Endonuclease/exonuclease/phosphatase: bcor_RS00345, bcor_RS00350, bcor_RS00355, bcor_RS00360, bcor_RS01240, BCOR_0270, bcor_RS01250, bcor_RS01270, bcor_RS01835, bcor_RS01840, bcor_RS02705, bcor_RS02880
Endonuclease/exonuclease/phosphatase, and DEAD/DEAH box helicase domain: bcor_RS01270, bcor_RS01835, bcor_RS01840, bcor_RS02705, bcor_RS02880
Mixed, incl. Haloacid dehalogenase-like hydrolase, and Carbon-nitrogen ligase activity, with glutamine as amido-N-donor: bcor_RS00865, bcor_RS03100, bcor_RS03110, bcor_RS03115, BCOR_0643, bcor_RS03335, bcor_RS07300, bcor_RS05520, bcor_RS06685, bcor_RS06690, bcor_RS06695
Mixed, incl. Major intrinsic protein, and Cobalamin metabolic process: bcor_RS00865, bcor_RS03335, bcor_RS06685, bcor_RS06690, bcor_RS06695
Mostly uncharacterized, incl. Cupredoxin, and Response to pH: bcor_RS00365, bcor_RS00370, bcor_RS00445, tadA, bcor_RS00455, bcor_RS02115, bcor_RS02125, bcor_RS02140, bcor_RS03455, bcor_RS04740, bcor_RS04745, bcor_RS04750, bcor_RS05045, bcor_RS07530, bcor_RS05055, bcor_RS05205
Mixed, incl. Response to pH, and Cytidine deaminase-like: bcor_RS00445, tadA, bcor_RS00455, bcor_RS03455, bcor_RS05205
Cupredoxin, and GIY-YIG endonuclease: bcor_RS00365, bcor_RS00370, bcor_RS05045, bcor_RS07530, bcor_RS05055
Protein targeting: ffh, secA, secG, secY, secE, ftsY
Mixed, incl. ATP-binding cassette (ABC) transporter complex, and ABC transporter-like, conserved site: bcor_RS00155, bcor_RS00160, bcor_RS00165, bcor_RS01745, bcor_RS02440, xerC, bcor_RS02450, bcor_RS02455, bcor_RS02460, bcor_RS02465, bcor_RS02470, bcor_RS02475, bcor_RS02480, bcor_RS02485, bcor_RS02490, bcor_RS02495, bcor_RS02685, bcor_RS02690, bcor_RS02695, bcor_RS02700, bcor_RS02710, bcor_RS02715, bcor_RS02910, bcor_RS04190, bcor_RS04195, bcor_RS04200, bcor_RS04425, bcor_RS04430, bcor_RS04435, bcor_RS04515, bcor_RS04520, bcor_RS04525, bcor_RS05105, bcor_RS05110, bcor_RS05115, bcor_RS05120, bcor_RS05125, bcor_RS05150, bcor_RS05155, bcor_RS05160, bcor_RS05285, bcor_RS05605, bcor_RS05610, bcor_RS05615, bcor_RS06200, bcor_RS06290, bcor_RS06295, bcor_RS06300, bcor_RS06305, bcor_RS06410, bcor_RS06855
Mixed, incl. Quorum sensing, and Cobalt transport protein: bcor_RS00155, bcor_RS00160, bcor_RS00165, bcor_RS01745, bcor_RS02440, xerC, bcor_RS02450, bcor_RS02455, bcor_RS02460, bcor_RS02465, bcor_RS02470, bcor_RS02475, bcor_RS02480, bcor_RS02485, bcor_RS02490, bcor_RS02495, bcor_RS04190, bcor_RS04195, bcor_RS04200, bcor_RS04425, bcor_RS04430, bcor_RS04435, bcor_RS04515, bcor_RS04520, bcor_RS04525, bcor_RS05105, bcor_RS05110, bcor_RS05115, bcor_RS05120, bcor_RS05125, bcor_RS05285, bcor_RS06200, bcor_RS06410, bcor_RS06855
Quorum sensing, and Conserved hypothetical protein 95: bcor_RS02450, bcor_RS02455, bcor_RS02460, bcor_RS02465, bcor_RS02470, bcor_RS02475, bcor_RS02480, bcor_RS02485, bcor_RS02490, bcor_RS02495, bcor_RS05105, bcor_RS05110, bcor_RS05115, bcor_RS05120, bcor_RS05125, bcor_RS05285, bcor_RS06410
Mixed, incl. Solute-binding protein family 5, and ABC transporter type 1, GsiC-like, N-terminal domain: bcor_RS02450, bcor_RS02455, bcor_RS02460, bcor_RS02465, bcor_RS02470, bcor_RS05105, bcor_RS05110, bcor_RS05115, bcor_RS05120, bcor_RS05125, bcor_RS05285, bcor_RS06410
Mixed, incl. ABC transporter type 1, GsiC-like, N-terminal domain, and Amide transport: bcor_RS05105, bcor_RS05110, bcor_RS05115, bcor_RS05120, bcor_RS05125
beta-Lactam resistance: bcor_RS02450, bcor_RS02455, bcor_RS02460, bcor_RS02465, bcor_RS05285
Mixed, incl. Conserved hypothetical protein 95, and Calcium ion transport: bcor_RS02475, bcor_RS02480, bcor_RS02485, bcor_RS02490, bcor_RS02495
Mixed, incl. Cobalt transport protein, and DNA binding HTH domain, AraC-type: bcor_RS00155, bcor_RS00160, bcor_RS00165, bcor_RS04190, bcor_RS04195, bcor_RS04200, bcor_RS04425, bcor_RS04430, bcor_RS04435, bcor_RS04515, bcor_RS04520, bcor_RS04525, bcor_RS06200, bcor_RS06855
